XMP biosynthesis via de novo pathway in Hydrogenobacter thermophilus TK-6

Class: Purine metabolism. Proteins placed by automatic annotation (unreviewed entries).

Sub-pathway: XMP from IMP
Step 1 of 1: IMP dehydrogenase (EC 1.1.1.205). Genes: guaB (HTH_0320, D3DG34)
  IMP + NAD(+) + H2O = XMP + NADH + H(+) [RHEA:11708]
